Pathway: Pentose and glucuronate interconversions - Struthio camelus australis (South African ostrich)
KEGG pathway scam00040
Organism: Struthio camelus australis (South African ostrich) (Eukaryotes > Animals > Birds > Palaeognathae)
The steps and any description are KEGG's general ones. This genome's genes are matched to them by orthology.
Class: Metabolism > Carbohydrate metabolism

[Glucuronate pathway (uronate pathway) (module M00014, complete in this genome)]
1) UDP-glucose <=> UDP-glucuronate. UDP-glucose + H2O + 2 NAD+ <=> UDP-glucuronate + 2 NADH + 2 H+ (R00286, EC 1.1.1.22). Catalysed by UDPglucose 6-dehydrogenase: UGDH (104143085), 104150474.
2) UDP-glucuronate <=> beta-D-Glucuronoside. UDP-glucuronate + ROH <=> UDP + beta-D-Glucuronoside (R01383, EC 2.4.1.17). Catalysed by glucuronosyltransferase: 104148574, 104148577, 104152064.
3) beta-D-Glucuronoside => D-Glucuronate. H2O + beta-D-Glucuronoside <=> D-Glucuronate + Alcohol (R01478, EC 3.2.1.31). Catalysed by beta-glucuronidase: GUSB (104144715); klotho: KL (104151636).
4) D-Glucuronate <=> L-Gulonate. L-Gulonate + NADP+ <=> D-Glucuronate + NADPH + H+ (R01481, EC 1.1.1.2). Catalysed by alcohol dehydrogenase (NADP+): AKR1A1 (104147986).
5) L-Gulonate <=> 3-Dehydro-L-gulonate. L-Gulonate + NAD+ <=> 3-Dehydro-L-gulonate + NADH + H+ (R02640, EC 1.1.1.45). Catalysed by L-gulonate 3-dehydrogenase: CRYL1 (104151655).
6) 3-Dehydro-L-gulonate <=> L-Xylulose. Reaction R01905. No gene is listed for this step.
7) L-Xylulose <=> Xylitol. Xylitol + NADP+ <=> L-Xylulose + NADPH + H+ (R01904, EC 1.1.1.10). Catalysed by L-xylulose reductase: DCXR (104140218).
8) Xylitol <=> D-Xylulose. Xylitol + NAD+ <=> D-Xylulose + NADH + H+ (R01896, EC 1.1.1.14). Catalysed by L-iditol 2-dehydrogenase: SORD (104139057).
9) D-Xylulose <=> D-Xylulose 5-phosphate. ATP + D-Xylulose <=> ADP + D-Xylulose 5-phosphate (R01639, EC 2.7.1.17). Catalysed by xylulokinase: XYLB (104148609).

[Further reactions]
D-Glucose 1-phosphate => UDP-glucose. UTP + D-Glucose 1-phosphate <=> Diphosphate + UDP-glucose (R00289, EC 2.7.7.9). Catalysed by UTP--glucose-1-phosphate uridylyltransferase: UGP2 (104151851).
Xylitol <=> D-Xylose. Xylitol + NADP+ <=> D-Xylose + NADPH + H+ (R01431, EC 1.1.1.21). Catalysed by aldehyde reductase: 104147261, 104147371, 104147373, 104147374.
D-Ribulose 5-phosphate <=> D-Xylulose 5-phosphate (R01529, EC 5.1.3.1). Catalysed by ribulose-phosphate 3-epimerase: 104153014.
D-Ribulose <=> D-Ribulose 5-phosphate. ATP + D-Ribulose <=> ADP + D-Ribulose 5-phosphate (R01526, EC 2.7.1.47). Catalysed by D-ribulokinase: FGGY (104152827).
L-Arabitol <=> L-Arabinose. L-Arabitol + NAD+ <=> L-Arabinose + NADH + H+ (R01758, EC 1.1.1.21). Catalysed by aldehyde reductase: 104147261, 104147371, 104147373, 104147374.
L-Arabitol <=> L-Arabinose. L-Arabitol + NADP+ <=> L-Arabinose + NADPH + H+ (R01759, EC 1.1.1.21). Catalysed by aldehyde reductase: 104147261, 104147371, 104147373, 104147374.
D-Ribitol 5-phosphate <=> CDP-ribitol. CTP + D-Ribitol 5-phosphate <=> Diphosphate + CDP-ribitol (R02921, EC 2.7.7.40). Catalysed by D-ribitol-5-phosphate cytidylyltransferase: ISPD (104147892).

[Compounds on the reference map, across all species]
Pyruvate; 2-Oxoglutarate; UDP-glucose; D-Glucose 1-phosphate; Glycerone phosphate; Glycerol; UDP-glucuronate; D-Xylose; D-Glucuronate; D-Ribulose 5-phosphate; 2-Dehydro-3-deoxy-D-gluconate; D-Arabinose; D-Xylulose 5-phosphate; L-Arabinose; Glycolaldehyde; D-Ribulose; D-Xylulose; L-Xylulose; D-Galacturonate; Xylitol; 2,5-Dioxopentanoate; Pectate; Ribitol; D-Lyxose; D-Xylonate; L-Ribulose; D-Mannonate; L-Arabitol; D-Tagaturonate; 3-Dehydro-L-gulonate; Pectin; CDP-ribitol; L-Gulonate; D-Altronate; D-Fructuronate; D-Ribitol 5-phosphate; L-Ribulose 5-phosphate; L-Lyxose; D-Arabitol; D-Xylonolactone; Digalacturonate; L-Glyceraldehyde; D-Xylono-1,4-lactone; beta-D-Glucuronoside; L-Xylulose 5-phosphate; 2-Dehydro-3-deoxy-D-xylonate; 5-Dehydro-4-deoxy-D-glucuronate; (4S)-4,6-Dihydroxy-2,5-dioxohexanoate; (4R,5S)-4,5,6-Trihydroxy-2,3-dioxohexanoate; D-Glucuronate 1-phosphate; L-Xylonate; L-Lyxonate; 4-(4-Deoxy-alpha-D-gluc-4-enuronosyl)-D-galacturonate; L-Xylulose 1-phosphate; 3-Dehydro-L-gulonate 6-phosphate; L-Galactonate; 2-Dehydro-3-deoxy-L-galactonate; D-Ribulose 1-phosphate; 4-Deoxy-L-threo-hex-4-enopyranuronate

[Modules complete in this genome]
Ascorbate biosynthesis, animals, glucose-1P => ascorbate (M00129)
Glucuronate pathway (uronate pathway) (M00014)

[Related pathways]
Glycolysis / Gluconeogenesis; Citrate cycle (TCA cycle); Pentose phosphate pathway; Galactose metabolism; Ascorbate and aldarate metabolism; Amino sugar and nucleotide sugar metabolism; Glycerolipid metabolism; Inositol phosphate metabolism; Riboflavin metabolism
